Coenzyme A biosynthesis in Hymenobacter lapidiphilus

Class: Cofactor biosynthesis. Proteins placed by automatic annotation (unreviewed entries).

Sub-pathway: CoA from (R)-pantothenate
Step 1 of 5: pantothenate kinase (EC 2.7.1.33). Genes: coaX (HW554_09930, A0A7Y7U5P6)
  (R)-pantothenate + ATP = (R)-4'-phosphopantothenate + ADP + H(+) [RHEA:16373]
Step 4 of 5: pantetheine-phosphate adenylyltransferase (EC 2.7.7.3). Genes: coaD (HW554_01195, A0A7Y7U3M4)
  (R)-4'-phosphopantetheine + ATP + H(+) = 3'-dephospho-CoA + diphosphate [RHEA:19801]
Step 5 of 5: dephospho-CoA kinase (EC 2.7.1.24). Genes: coaE (HW554_13455, A0A7Y7PR83)
  3'-dephospho-CoA + ATP = ADP + CoA + H(+) [RHEA:18245]
